Organism: Desulfurispirillum indicum S5. Proteins placed by automatic annotation (unreviewed entries).

Member: aconitate hydratase (EC 4.2.1.3); 2-methylisocitrate dehydratase (EC 4.2.1.99). Genes: Selin_2462 (E6W598)
  citrate = D-threo-isocitrate [RHEA:10336]
  (2S,3R)-3-hydroxybutane-1,2,3-tricarboxylate = 2-methyl-cis-aconitate + H2O [RHEA:17941]

Pathway: propanoate degradation (organic acid metabolism) in Desulfurispirillum indicum S5.
